A KEGG organism pathway
Organism: Nocardia mangyaensis (Prokaryotes > Bacteria > Actinomycetota > Nocardia)
The steps and any description are KEGG's general ones. This genome's genes are matched to them by orthology.

[Reaction sequence 1]
1. Acetyl-CoA <=> Acetyl phosphate. Acetyl-CoA + Orthophosphate <=> CoA + Acetyl phosphate (R00230, EC 2.3.1.8). Catalysed by phosphate acetyltransferase: BOX37_30585.
2. Acetyl phosphate <=> Acetate. ATP + Acetate <=> ADP + Acetyl phosphate (R00315, EC 2.7.2.1). Catalysed by acetate kinase: BOX37_30580.

[Further reactions]
* L-Cysteate => Taurine. L-Cysteate <=> Taurine + CO2 (R01682, EC 4.1.1.15). Catalysed by glutamate decarboxylase: BOX37_02620.
* 2-Oxoglutarate + Taurine => L-Glutamate + Sulfoacetaldehyde. Taurine + 2-Oxoglutarate <=> Sulfoacetaldehyde + L-Glutamate (R01684, EC 2.6.1.55). Catalysed by taurine---2-oxoglutarate transaminase: BOX37_21165.
* L-Glutamate => 2-Oxoglutarate. L-Glutamate + NAD+ + H2O <=> 2-Oxoglutarate + Ammonia + NADH + H+ (R00243, EC 1.4.1.2). Catalysed by glutamate dehydrogenase: BOX37_06390, BOX37_26805.
* Taurine => 5-L-Glutamyl-taurine. (5-L-Glutamyl)-peptide + Taurine <=> Peptide + 5-L-Glutamyl-taurine (R01687, EC 2.3.2.2). Catalysed by gamma-glutamyltranspeptidase / glutathione hydrolase: BOX37_19075.
* L-Alanine <=> Pyruvate. L-Alanine + NAD+ + H2O <=> Pyruvate + Ammonia + NADH + H+ (R00396, EC 1.4.1.1). Catalysed by alanine dehydrogenase: BOX37_07895.
* 3-Sulfino-L-alanine => Hypotaurine. 3-Sulfino-L-alanine <=> Hypotaurine + CO2 (R02466, EC 4.1.1.15). Catalysed by glutamate decarboxylase: BOX37_02620.

[Compounds on the reference map, across all species]
Pyruvate; Acetyl-CoA; L-Glutamate; 2-Oxoglutarate; Acetate; L-Alanine; Acetaldehyde; Sulfite; L-Cysteine; Acetyl phosphate; Taurine; L-Cysteate; Hypotaurine; Sulfoacetaldehyde; 3-Sulfino-L-alanine; Cysteamine; Taurocyamine; N-Phosphotaurocyamine; Taurocholate; 2-Hydroxyethanesulfonate; 5-L-Glutamyl-taurine; Aminoacetaldehyde; Sulfoacetate; Sulfoacetyl-CoA

The pathway described above: Taurine and hypotaurine metabolism - Nocardia mangyaensis
KEGG pathway nsl00430
Class: Metabolism > Metabolism of other amino acids

[Modules complete in this genome]
* Phosphate acetyltransferase-acetate kinase pathway, acetyl-CoA => acetate (M00579)

[Related pathways]
* Cysteine and methionine metabolism; Cyanoamino acid metabolism; Glutathione metabolism; Pyruvate metabolism; Sulfur metabolism
